A KEGG organism pathway
Organism: Tuber melanosporum (Eukaryotes > Fungi > Ascomycetes > Pezizomycetes)
The steps and any description are KEGG's general ones. This genome's genes are matched to them by orthology.

[Interactions and regulation (reference wiring, genes placed by orthology)]
  GSTUM_00004653001 [VAMP4] activates GSTUM_00002243001 [STX1B_2_3]/GSTUM_00009599001 [STX1B_2_3].
  GSTUM_00004653001 [VAMP4] activates the complex of GSTUM_00010273001 [STX16] + GSTUM_00008619001 [VTI1].
  GSTUM_00009483001 [BET1] activates the complex of GSTUM_00002473001 [SEC22] + GSTUM_00003164001 [GOSR2] + GSTUM_00005684001 [STX5].
  GSTUM_00002473001 [SEC22] activates the complex of GSTUM_00009739001 [SEC20] + GSTUM_00004357001 [STX18].

[Genes]
  GSTUM_00002243001: hypothetical protein [K08486]
  GSTUM_00009599001: hypothetical protein [K08486]
  GSTUM_00010273001: hypothetical protein [K08489]
  GSTUM_00005684001: hypothetical protein [K08490]
  GSTUM_00004357001: hypothetical protein [K08492]
  GSTUM_00008619001: hypothetical protein [K08493]
  GSTUM_00004296001: hypothetical protein [K08495]
  GSTUM_00003164001: hypothetical protein [K08496]
  GSTUM_00009739001: hypothetical protein [K08497]
  GSTUM_00001393001: hypothetical protein [K08501]
  GSTUM_00005690001: hypothetical protein [K08502]
  GSTUM_00009483001: hypothetical protein [K08504]
  GSTUM_00004653001: hypothetical protein [K08513]
  GSTUM_00011500001: hypothetical protein [K08515]
  GSTUM_00002473001: hypothetical protein [K08517]

Name of this pathway: SNARE interactions in vesicular transport - Tuber melanosporum
KEGG pathway tml04130
Class: Genetic Information Processing > Folding, sorting and degradation
